S-adenosylmethioninamine biosynthesis in Macrococcoides canis

Class: Amine and polyamine biosynthesis. Proteins placed by automatic annotation (unreviewed entries).

Sub-pathway: S-adenosylmethioninamine from S-adenosyl-L-methionine
Step 1 of 1: adenosylmethionine decarboxylase (EC 4.1.1.50). Genes: speH (MCCS_21200, A0A1W7ADM8)
  S-adenosyl-L-methionine + H(+) = S-adenosyl 3-(methylsulfanyl)propylamine + CO2 [RHEA:15981]
